trehalose biosynthesis VI

Organism: Zea mays B97
Source: MaizeGDB_E2P2_B97 E2P2 pathway table (computationally predicted pathway/genome database)

Reaction steps:
1. an NDP-α-D-glucose + D-glucopyranose <=> α,α-trehalose + a nucleoside diphosphate + H+ (EC 2.4.1.245; RXN-9603)
   enzyme: alpha,alpha-trehalose synthase, encoded by Zm00018ab132500

Genes (1): Zm00018ab132500

Identifier: PWY-5983
Pathway class: Trehalose Biosynthesis
Expected taxonomic range: Thermotogae; Archaea
